Organism: Polaribacter porphyrae. Proteins placed by automatic annotation (unreviewed entries).

Sub-pathway: D-alanine from L-alanine
Step 1 of 1: alanine racemase (EC 5.1.1.1). Genes: BTO18_10935 (A0A2S7WQE1)
  L-alanine = D-alanine [RHEA:20249]

Pathway: D-alanine biosynthesis (amino-acid biosynthesis) in Polaribacter porphyrae.
